Pathway: Wnt signaling pathway - Emys orbicularis (European pond turtle)
KEGG pathway eob04310
Organism: Emys orbicularis (European pond turtle) (Eukaryotes > Animals > Reptiles > Testudines)
The steps and any description are KEGG's general ones. This genome's genes are matched to them by orthology.
Only part of this genome's gene assignments is listed here.
Class: Environmental Information Processing > Signal transduction

Interactions and regulation (reference wiring, genes placed by orthology)
  Key: -> activation, -| inhibition, => induced expression, =| repressed expression, --- binding, -+- dissociation, ..> indirect effect, -/- lost interaction, ... state change.
  RSPO1 group (RSPO1, RSPO2, RSPO3, RSPO4) is linked to LGR4/LGR5/LGR6 (relation type not given)
  RSPO1 group -| ZNRF3
  ZNRF3 -| FZD2 group (FZD2, FZD3, FZD4, FZD8, FZD5, FZD6, FZD1, FZD7, FZD10, FZD9)
  FZD2 group ..> DVL3/DVL1
  DVL3/DVL1 -| GSK3B
  DVL3/DVL1 --- CSNK2B
  GSK3B -| CTNNB1 (phosphorylation)
  CTNNB1 -> TCF7/TCF7L2/LEF1
  TCF7/TCF7L2/LEF1 => MYC; JUN; CCND1/CCND2/CCND3; PPARD
  PORCN -> WNT2B group (WNT2B, WNT2, WNT4, WNT5B, WNT5A, WNT6, WNT7B, WNT7A, WNT10A, WNT11, WNT1, 135884953 [WNT4], 135883715 [WNT11])
  WNT2B group -> FZD2 group; LRP6/LRP5
  LRP6/LRP5 --- FZD2 group
  135884478 [NOTUM] -| WNT2B group
  SFRP1 group (SFRP1, SFRP2, FRZB, SFRP4) -| WNT2B group; FZD2 group
  135891736 [PKA] --- PSEN1
  135891736 [PKA] -| GSK3B
  135891736 [PKA] phosphorylates CTNNB1
  PSEN1 -> CTNNB1
  CSNK1A1 --- AXIN1/AXIN2; CTNNB1
  AXIN1/AXIN2 --- DVL3/DVL1; GSK3B; APC/APC2; CTNNB1
  APC/APC2 --- CTNNB1; DVL3/DVL1
  MAP3K7 phosphorylates NLK/135895103 [NLK]
  NLK/135895103 [NLK] -| TCF7/TCF7L2/LEF1 (phosphorylation)
  RUVBL1 --- TCF7/TCF7L2/LEF1; CTNNB1
  SMAD4/135892318 [SMAD4] -> TCF7/TCF7L2/LEF1
  CREBBP/EP300 --- TCF7/TCF7L2/LEF1
  DKK2 -| LRP6/LRP5
  SOST -| LRP6/LRP5
  BAMBI -> LRP6/LRP5; FZD2 group (binding/association)
  BAMBI -> DVL3/DVL1
  APCDD1/APCDD1L -| WNT2B group; LRP6/LRP5
  NKD1 -> DVL3/DVL1
  NKD1 -| DVL3/DVL1
  DVL3/DVL1 ..> RAC1/RAC2
  DVL3/DVL1 --- VANGL2/VANGL1; PRICKLE2/PRICKLE1
  PRICKLE2/PRICKLE1 --- VANGL2/VANGL1
  RAC1/RAC2 -> MAPK10/MAPK8/MAPK9
  APC/APC2 --- SKP1
  SKP1 --- TBL1XR1/TBL1X
  TBL1XR1/TBL1X --- APC/APC2
  TBL1XR1/TBL1X ubiquitinates CTNNB1
  SIAH1 --- CACYBP; CTNNB1
  CACYBP --- SKP1
  BTRC/FBXW11 ubiquitinates CTNNB1
  BTRC/FBXW11 --- SKP1
  SKP1 --- CUL1
  CUL1 --- RBX1
  CTNNBIP1 -| CTNNB1
  CTBP1/CTBP2/135882077 [CTBP] -| TCF7/TCF7L2/LEF1
  RHOA/135894969 [RHOA] ..> MAPK10/MAPK8/MAPK9
  RHOA/135894969 [RHOA] -+- DAAM2/DAAM1
  RHOA/135894969 [RHOA] -> ROCK2
  DAAM2/DAAM1 --- DVL3/DVL1
  WNT11/135883715 [WNT11] -> FZD2 group
  FZD2 group --- GPC4; ROR1/ROR2; RYK
  INVS --- DVL3/DVL1
  WNT5B/WNT5A -> FZD2 group
  FZD2 group ..> PLCB1 group (PLCB1, PLCB4, PLCB2, PLCB3)
  PLCB1 group is linked to CAMK2B group (CAMK2B, CAMK2D, CAMK2G, CAMK2A), PPP3CC group (PPP3CC, PPP3CA, PPP3CB, PPP3R1) and PRKCA/PRKCB/PRKCG via Calcium cation
  PPP3CC group dephosphorylates NFATC1 group (NFATC1, NFATC2, NFATC3, NFATC4)

Genes
  PORCN (135895033): O-palmitoleoyl transferase [K00181; EC 2.3.1.250]
  WNT2B (135878020): wingless-type MMTV integration site family, member 2 [K00182]
  WNT2 (135895697): wingless-type MMTV integration site family, member 2 [K00182]
  135884953: wingless-type MMTV integration site family, member 4 [K00408]
  WNT4 (135893610): wingless-type MMTV integration site family, member 4 [K00408]
  WNT5B (135876398): wingless-type MMTV integration site family, member 5 [K00444]
  WNT5A (135880810): wingless-type MMTV integration site family, member 5 [K00444]
  WNT6 (135885573): wingless-type MMTV integration site family, member 6 [K00445]
  WNT7B (135873295): wingless-type MMTV integration site family, member 7 [K00572]
  WNT7A (135880939): wingless-type MMTV integration site family, member 7 [K00572]
  WNT10A (135885532): wingless-type MMTV integration site family, member 10 [K01357]
  WNT11 (135873337): wingless-type MMTV integration site family, member 11 [K01384]
  135883715: wingless-type MMTV integration site family, member 11 [K01384]
  APC (135879941): adenomatosis polyposis coli protein [K02085]
  APC2 (135894071): adenomatosis polyposis coli protein [K02085]
  CTNNB1 (135875049): catenin beta 1 [K02105]
  AXIN1 (135884624): axin 1 [K02157]
  DKK2 (135879600): dickkopf 1/2/4 [K02165]
  SFRP1 (135874527): secreted frizzled-related protein 1 [K02166]
  SFRP2 (135879455): secreted frizzled-related protein 2 [K02176]
  SFRP4 (135874558): secreted frizzled-related protein 4 [K02185]
  FZD2 (135894472): frizzled 2 [K02235]
  FZD3 (135875669): frizzled 3 [K02329]
  DVL3 (135883268): segment polarity protein dishevelled [K02353]
  DVL1 (135893435): segment polarity protein dishevelled [K02353]
  FZD4 (135883262): frizzled 4 [K02354]
  FZD8 (135874031): frizzled 5/8 [K02375]
  FZD5 (135885581): frizzled 5/8 [K02375]
  FZD6 (135874165): frizzled 6 [K02376]
  FZD1 (135873641): frizzled 1/7 [K02432]
  FZD7 (135885474): frizzled 1/7 [K02432]
  TCF7 (135883130): transcription factor 7 [K02620]
  PRKCA (135888455): classical protein kinase C alpha type [K02677; EC 2.7.11.13]
  FZD10 (135890355): frizzled 9/10 [K02842]
  FZD9 (135890834): frizzled 9/10 [K02842]
  LRP6 (135873704): low density lipoprotein receptor-related protein 5/6 [K03068]
  LRP5 (135877260): low density lipoprotein receptor-related protein 5/6 [K03068]
  GSK3B (135875089): glycogen synthase kinase 3 beta [K03083; EC 2.7.11.26]
  SKP1 (135882135): S-phase kinase-associated protein 1 [K03094]
  CSNK2B (135887823): casein kinase II subunit beta [K03115]
  WNT1 (135891668): wingless-type MMTV integration site family, member 1 [K03209]
  NKD1 (135889012): naked cuticle [K03213]
  CUL1 (135873456): cullin 1 [K03347]
  BTRC (135881053): F-box and WD-40 domain protein 1/11 [K03362]
  FBXW11 (135882335): F-box and WD-40 domain protein 1/11 [K03362]
  RBX1 (135888313): E3 ubiquitin-protein ligase RBX1 [K03868; EC 2.3.2.32]
  LGR5 (135880242): leucine-rich repeat-containing G protein-coupled receptor 5 [K04308]
  LGR4 (135877979): leucine-rich repeat-containing G protein-coupled receptor 4 [K04309]
  135891736: cAMP-dependent protein kinase catalytic subunit alpha-like [K04345; EC 2.7.11.11]
  PPP3CC (135873471): serine/threonine-protein phosphatase 2B catalytic subunit [K04348; EC 3.1.3.16]
  PPP3CA (135878965): serine/threonine-protein phosphatase 2B catalytic subunit [K04348; EC 3.1.3.16]
  PPP3CB (135880803): serine/threonine-protein phosphatase 2B catalytic subunit [K04348; EC 3.1.3.16]
  MYC (135874465): Myc proto-oncogene protein [K04377]
  AXIN2 (135888023): axin 2 [K04385]
  RAC1 (135884928): Ras-related C3 botulinum toxin substrate 1 [K04392]
  MAP3K7 (135875503): mitogen-activated protein kinase kinase kinase 7 [K04427; EC 2.7.11.25]
  MAPK10 (135878888): mitogen-activated protein kinase 8/9/10 (c-Jun N-terminal kinase) [K04440; EC 2.7.11.24]
  MAPK8 (135881756): mitogen-activated protein kinase 8/9/10 (c-Jun N-terminal kinase) [K04440; EC 2.7.11.24]
  MAPK9 (135882642): mitogen-activated protein kinase 8/9/10 (c-Jun N-terminal kinase) [K04440; EC 2.7.11.24]
  NFATC1 (135874219): nuclear factor of activated T-cells, cytoplasmic 1 [K04446]
  JUN (135882485): transcription factor AP-1 [K04448]
  NLK (135890723): nemo like kinase [K04468; EC 2.7.11.24]
  135895103: nemo like kinase [K04468; EC 2.7.11.24]
  TCF7L2 (135881302): transcription factor 7-like 2 [K04491]
  LEF1 (135879786): lymphoid enhancer-binding factor 1 [K04492]
  CTNNBIP1 (135893621): beta-catenin-interacting protein 1 (inhibitor of beta-catenin and Tcf-4) [K04493]
  CTBP1 (135879567): C-terminal binding protein [K04496; EC 1.1.1.428]
  CTBP2 (135880851): C-terminal binding protein [K04496; EC 1.1.1.428]
  135882077: C-terminal binding protein [K04496; EC 1.1.1.428]
  CREBBP (135884684): E1A/CREB-binding protein [K04498; EC 2.3.1.48]
  EP300 (135890049): E1A/CREB-binding protein [K04498; EC 2.3.1.48]
  RUVBL1 (135881356): RuvB-like protein 1 [K04499; EC 5.6.2.4]
  SMAD4 (135879830): mothers against decapentaplegic homolog 4 [K04501]
  135892318: mothers against decapentaplegic homolog 4 [K04501]
  CCND1 (135878116): G1/S-specific cyclin-D1 [K04503]
  PPARD (135877476): peroxisome proliferator-activated receptor delta [K04504]
  PSEN1 (135878161): presenilin 1 [K04505; EC 3.4.23.-]
  SIAH1 (135888674): E3 ubiquitin-protein ligase SIAH1 [K04506; EC 2.3.2.27]
  CACYBP (135882611): calcyclin binding protein [K04507]
  TBL1XR1 (135883306): transducin (beta)-like 1 [K04508]
  TBL1X (135885406): transducin (beta)-like 1 [K04508]
  VANGL2 (135892601): vang-like [K04510]
  VANGL1 (135894436): vang-like [K04510]
  PRICKLE2 (135881399): prickle [K04511]
  PRICKLE1 (135888924): prickle [K04511]
  DAAM2 (135876626): dishevelled associated activator of morphogenesis [K04512]
  DAAM1 (135877544): dishevelled associated activator of morphogenesis [K04512]
  RHOA (135881897): Ras homolog gene family, member A [K04513]
  135894969: Ras homolog gene family, member A [K04513]
  CAMK2B (135873428): calcium/calmodulin-dependent protein kinase (CaM kinase) II [K04515; EC 2.7.11.17]
  CAMK2D (135879165): calcium/calmodulin-dependent protein kinase (CaM kinase) II [K04515; EC 2.7.11.17]
  CAMK2G (135881162): calcium/calmodulin-dependent protein kinase (CaM kinase) II [K04515; EC 2.7.11.17]
  CAMK2A (135882301): calcium/calmodulin-dependent protein kinase (CaM kinase) II [K04515; EC 2.7.11.17]
  CELSR1 (135881550): cadherin EGF LAG seven-pass G-type receptor 1 [K04600]
  CELSR2 (135877520): cadherin EGF LAG seven-pass G-type receptor 2 [K04601]
  CELSR3 (135881764): cadherin EGF LAG seven-pass G-type receptor 3 [K04602]
  ROR1 (135882402): receptor tyrosine kinase-like orphan receptor 1 [K05122; EC 2.7.10.1]
  ROR2 (135879865): receptor tyrosine kinase-like orphan receptor 2 [K05123; EC 2.7.10.1]
  RYK (135883569): RYK receptor-like tyrosine kinase [K05128; EC 2.7.10.1]
  PLCB1 (135875577): phosphatidylinositol phospholipase C, beta [K05858; EC 3.1.4.11]
  PLCB4 (135875851): phosphatidylinositol phospholipase C, beta [K05858; EC 3.1.4.11]
  PLCB2 (135878567): phosphatidylinositol phospholipase C, beta [K05858; EC 3.1.4.11]
  PLCB3 (135880824): phosphatidylinositol phospholipase C, beta [K05858; EC 3.1.4.11]
  PPP3R1 (135875699): serine/threonine-protein phosphatase 2B regulatory subunit [K06268]
  RAC2 (135895307): Ras-related C3 botulinum toxin substrate 2 [K07860]
  GPC4 (135883722): glypican 4 [K08110]
  LGR6 (135877631): leucine-rich repeat-containing G protein-coupled receptor 6 [K08399]
  CSNK1A1 (135882710): casein kinase 1, alpha [K08957; EC 2.7.11.1]
  CCND2 (135887538): G1/S-specific cyclin-D2 [K10151]
  CCND3 (135877892): G1/S-specific cyclin-D3 [K10152]
  BAMBI (135874508): BMP and activin membrane-bound inhibitor [K10162]
  ZNRF3 (135890495): E3 ubiquitin-protein ligase ZNRF3 [K16273; EC 2.3.2.27]
  SOST (135894643): sclerostin [K16834]
  NFATC2 (135886480): nuclear factor of activated T-cells, cytoplasmic 2 [K17332]
  NFATC3 (135888611): nuclear factor of activated T-cells, cytoplasmic 3 [K17333]
  NFATC4 (135886666): nuclear factor of activated T-cells, cytoplasmic 4 [K17334]
  ROCK2 (135876177): Rho-associated protein kinase 2 [K17388; EC 2.7.11.39]
  RSPO1 (135893845): R-spondin 1 [K19471]
  INVS (135874426): inversin [K19626]
  PRKCB (135885161): classical protein kinase C beta type [K19662; EC 2.7.11.13]
  PRKCG (135893031): classical protein kinase C gamma type [K19663; EC 2.7.11.13]
  135884478: O-palmitoleoyl-L-serine hydrolase [K19882; EC 3.1.1.98]
  ANKRD6 (135875686): ankyrin repeat domain-containing protein 6 [K21435]
  CCN4 (135873250): CCN family member 4 [K22471]
  RSPO2 (135874757): R-spondin 2 [K23097]
  RSPO3 (135876599): R-spondin 3 [K23098]
  RSPO4 (135887143): R-spondin 4 [K23099]
  SMAD3 (135884309): mothers against decapentaplegic homolog 3 [K23605]
  FRZB (135885730): secreted frizzled-related protein 3 [K25481]
  CCDC88C (135877247): protein Daple [K25811]
  APCDD1 (135874884): protein APCDD1 [K25812]
  APCDD1L (135886928): protein APCDD1 [K25812]
